One subsystem of EMBL GEMs Nocardiopsis kunsanensis DSM 44524, a genome-scale metabolic model of Nocardiopsis kunsanensis DSM 44524: 3 reactions and 3 genes.
The model file names no subsystems; reactions are grouped by the subsystem or pathway that their identifiers have in BiGG, VMH, KEGG or MetaCyc, so a group may be only a fragment of its pathway.

- 2 Glyoxylate + H+ → 2-Hydroxy-3-oxopropanoate + CO2 in the cytosol. Glyoxalate carboligase (EC 4.1.1.47), encoded by WP_017575315.1.
- ATP + (R)-Glycerate → 3-Phospho-D-glycerate + ADP + H+ in the cytosol. Glycerate kinase (EC 2.7.1.31), encoded by WP_051049386.1.
- Glyoxylate + H+ + NADH → Glycolate + NAD+ in the cytosol. Glycolate dehydrogenase (NAD) (EC 1.1.1.79), encoded by WP_017577063.1.

Genes: WP_017575315.1, WP_051049386.1, WP_017577063.1

Subsystem: Glyoxylate Metabolism